Organism: Actinoplanes digitatis. Proteins placed by automatic annotation (unreviewed entries).

Member. Genes: BJ971_005752 (A0A7W7I2R9)
  C-terminal L-cysteinyl-[HypE protein] + carbamoyl phosphate + ATP + H2O = C-terminal S-carboxamide-L-cysteinyl-[HypE protein] + AMP + phosphate + diphosphate + H(+) [RHEA:55636]

Pathway: [NiFe] hydrogenase maturation (protein modification) in Actinoplanes digitatis.
